Organism: Coptotermes formosanus. Proteins placed by automatic annotation (unreviewed entries).

Other members. Genes: Cfor_09346 (A0A6L2PNS4)

Pathway: polypeptide chain elongation (protein biosynthesis) in Coptotermes formosanus.
